Organism: Cardamine hirsuta
Source: MapMan bin assignment (PLAZA 5.0)

Scaffold component (2):
CARHR025050, CARHR062660

Substrate adaptor activities (32):
CARHR191840, CARHR253390, CARHR080710, CARHR194000, CARHR166380, CARHR022160, CARHR130670, CARHR000710, CARHR245980, CARHR077790, CARHR253260, CARHR246000, CARHR259500, CARHR284790, CARHR280150, CARHR040340, CARHR157140, CARHR141530, CARHR249120, CARHR280220, CARHR005210, CARHR135560, CARHR171910, CARHR280110, CARHR045440,
CARHR239740, CARHR095370, CARHR277000, CARHR182940, CARHR159050, CARHR166390, CARHR002350

MapMan bin: Protein homeostasis > ubiquitin-proteasome system > ubiquitin-fold protein conjugation > Cullin-based ubiquitylation complexes > CUL3-BTB E3 ubiquitin ligase complexes
Identifier: 19.2.2.8.2
Parent bin: Protein homeostasis > ubiquitin-proteasome system > ubiquitin-fold protein conjugation > Cullin-based ubiquitylation complexes
Child terms with annotated genes: Protein homeostasis > ubiquitin-proteasome system > ubiquitin-fold protein conjugation > Cullin-based ubiquitylation complexes > CUL3-BTB E3 ubiquitin ligase complexes > scaffold component CUL3 (2); Protein homeostasis > ubiquitin-proteasome system > ubiquitin-fold protein conjugation > Cullin-based ubiquitylation complexes > CUL3-BTB E3 ubiquitin ligase complexes > BTB/POZ substrate adaptor activities (32)
